Target: Stx8
Organism: Mus musculus (translated from human by orthology)
Identifier: O88983
Protein name: Syntaxin-8

Regulation collected from pathway and interaction resources:
- Acvr1 (Activin receptor type-1) acts on Stx8 [HPRD, PhosphoPoint; PMID 15761153]
- Hectd3 (E3 ubiquitin-protein ligase HECTD3) inhibits Stx8 [SIGNOR; PMID 18821010]
- Tgfbr1 (TGF-beta receptor type-1) acts on Stx8 [HPRD, PhosphoPoint; PMID 15761153]
- Ar (Androgen receptor) regulates transcription of Stx8 [HTRIdb; PMID 20610535]
- Binding partners, no direction known: Creb3 [HPRD, SPIKE; PMID 16189514]; Jsrp1 [HuRI, IntAct; PMID 32296183]; Napa [HINT, HPRD, SPIKE; PMID 10683148, 30833792, 33961781, 35271311, 16189514]; Napg [HPRD, SPIKE; PMID 10683148, 16189514]; Nsf [HINT, HPRD, SPIKE; PMID 20562859, 35271311, 10683148]; Stx1a [HPRD, HuRI; PMID 11101518]; Stx4 [HINT, HuRI, IntAct; PMID 33961781, 25416956, 32296183]; Stx5 [HINT, HuRI, IntAct; PMID 33961781, 32296183]; Stx7 [HINT, HPRD; PMID 33961781, 35271311, 12175335]; Tmed8 [HuRI, IntAct; PMID 32296183]; Vamp5 [HINT, HuRI, IntAct; PMID 30833792, 33961781, 32296183]; Vti1b [HINT, HPRD, HuRI, IntAct, SPIKE; PMID 33961781, 35271311, 10683148, 11101518, 16189514, 21516116, 31515488, 32296183]